Cysteine Metabolism in Caryophanon tenue DSM 14152
Subsystem of EMBL GEMs Caryophanon tenue DSM 14152, a genome-scale metabolic model of Caryophanon tenue DSM 14152. It holds 13 reactions and 14 genes.
The model file names no subsystems; reactions are grouped by the subsystem or pathway that their identifiers have in BiGG, VMH, KEGG or MetaCyc, so a group may be only a fragment of its pathway.

- Cys-Gly + H2O => L-Cysteine + Glycine in the cytosol. Alanyl aminopeptidase (cys-gly) (EC 3.4.13.18), encoded by WP_066542274.1 or WP_066544716.1 or WP_066548271.1.
- O-Acetyl-L-serine + Reduced thioredoxin + Thiosulfate <=> Acetate + L-Cysteine + H+ + Sulfite + Oxidized thioredoxin in the cytosol. Cysteine synthase  Thiosulfate (EC 2.5.1.47, 2.5.1.49, 4.2.99.8), encoded by WP_066545490.1.
- L-Cysteine + H2O => Hydrogen sulfide + Ammonium + Pyruvate in the cytosol. Cysteine Desulfhydrase (EC 4.4.1.8), encoded by WP_066548810.1.
- O-Acetyl-L-serine + Hydrogen sulfide => Acetate + L-Cysteine + H+ in the cytosol. Cysteine synthase (EC 2.5.1.65), encoded by WP_066545490.1 or WP_066547925.1 or WP_066548437.1.
- L-Cysteine => L-Alanine + Sulfur in the cytosol. Cysteine desulfurase, encoded by WP_066542274.1.
- 2-Oxoglutarate + L-Cysteine <=> L-Glutamate + Mercaptopyruvate in the cytosol. Cysteine transaminase (EC 2.6.1.3), encoded by WP_066542606.1.
- O-Acetyl-L-serine + Hydrogen sulfide => Acetate + L-Cysteine in the cytosol. Cysteine synthase (EC 2.5.1.47, 2.5.1.65), encoded by WP_066545490.1.
- ATP + GTP + H2O + Sulfate => Adenosine 5'-phosphosulfate + GDP + Phosphate + Diphosphate in the cytosol. Sulfate adenyltransferase (EC 2.7.7.4), encoded by WP_066542795.1.
- Adenosine 5'-phosphosulfate + ATP => ADP + H+ + 3'-Phosphoadenylyl sulfate in the cytosol. Adenylyl-sulfate kinase (EC 2.7.1.25), encoded by WP_066546859.1.
- 3'-Phosphoadenylyl sulfate + Reduced thioredoxin => 2 H+ + Adenosine 3',5'-bisphosphate + Sulfite + Oxidized thioredoxin in the cytosol. Phosphoadenylyl-sulfate reductase (thioredoxin) (EC 1.8.4.8), encoded by WP_066542190.1.
- H2O + Adenosine 3',5'-bisphosphate => AMP + Phosphate in the cytosol. 3',5'-bisphosphate nucleotidase (EC 3.1.3.7), no gene assigned.
- Acetyl-CoA + L-Serine <=> O-Acetyl-L-serine + CoA in the cytosol. Serine O-acetyltransferase (EC 2.3.1.30), encoded by WP_066548163.1.
- O-Acetyl-L-serine + Thiosulfate => Acetate + S-Sulfo-L-cysteine in the cytosol. O-acetyl-L-serine sulfhydrylase (EC 2.5.1.47), encoded by WP_066543379.1 or WP_066545490.1 or WP_066547801.1.